Lipoate biosynthesis in Pleionea HL-JVS1

Genome GCF_031198435.1 (Gammaproteobacteria); 2 of 3 orthologous groups present.

- LipA, Lipoate synthase (COG0320; EC 2.8.1.8): Q9312_RS15225 (WP_309201716.1, 328 aa)
  [[Fe-S] cluster scaffold protein carrying a second [4Fe-4S](2+) cluster] + N(6)-octanoyl-L-lysyl-[protein] + 2 oxidized [2Fe-2S]-[ferredoxin] + 2 S-adenosyl-L-methionine + 4 H(+) = [[Fe-S] cluster scaffold protein] + N(6)-[(R)-dihydrolipoyl]-L-lysyl-[protein] + 4 Fe(3+) + 2 hydrogen sulfide + 2 5'-deoxyadenosine + 2 L-methionine + 2 reduced [2Fe-2S]-[ferredoxin]
- LipB, Lipoate-protein ligase B (COG0321; EC 2.3.1.181): Q9312_RS15220 (WP_309201715.1, 228 aa)
  octanoyl-[ACP] + L-lysyl-[protein] = N(6)-octanoyl-L-lysyl-[protein] + holo-[ACP] + H(+)
Not found in this genome: LplA (COG0095)
